Proximal tubule bicarbonate reclamation - Oryx dammah (scimitar-horned oryx)
KEGG pathway oda04964
Organism: Oryx dammah (scimitar-horned oryx) (Eukaryotes > Animals > Mammals > Artiodactyla)
The steps and any description are KEGG's general ones. This genome's genes are matched to them by orthology.
Class: Organismal Systems > Excretory system

[Genes]
* MDH1 (120851335): malate dehydrogenase, cytoplasmic [K00025; EC 1.1.1.37]
* GLUD1 (120865159): glutamate dehydrogenase 1, mitochondrial [K00261; EC 1.4.1.3]
* GLS (120854685): glutaminase kidney isoform, mitochondrial isoform X1 [K01425; EC 3.5.1.2]
* GLS2 (120857455): glutaminase liver isoform, mitochondrial isoform X1 [K01425; EC 3.5.1.2]
* FXYD2 (120876304): sodium/potassium-transporting ATPase subunit gamma isoform X1 [K01538]
* ATP1A2 (120855582): sodium/potassium-transporting ATPase subunit alpha-2 [K01539; EC 7.2.2.13]
* ATP1A4 (120855583): sodium/potassium-transporting ATPase subunit alpha-4 [K01539; EC 7.2.2.13]
* ATP1A1 (120856023): sodium/potassium-transporting ATPase subunit alpha-1 isoform X1 [K01539; EC 7.2.2.13]
* ATP1A3 (120872368): sodium/potassium-transporting ATPase subunit alpha-3 [K01539; EC 7.2.2.13]
* 120853069: LOW QUALITY PROTEIN: sodium/potassium-transporting ATPase subunit beta-3-like [K01540]
* ATP1B3 (120858125): sodium/potassium-transporting ATPase subunit beta-3 [K01540]
* ATP1B2 (120866038): sodium/potassium-transporting ATPase subunit beta-2 [K01540]
* ATP1B1 (120880280): sodium/potassium-transporting ATPase subunit beta-1 [K01540]
* ATP1B4 (120881515): protein ATP1B4 isoform X1 [K01540]
* PCK2 (120853458): phosphoenolpyruvate carboxykinase [GTP], mitochondrial [K01596; EC 4.1.1.32]
* PCK1 (120869363): phosphoenolpyruvate carboxykinase, cytosolic [GTP] isoform X1 [K01596; EC 4.1.1.32]
* AQP1 (120877391): aquaporin-1 [K09864]
* SLC9A3 (120879270): sodium/hydrogen exchanger 3 [K12040]
* SLC4A4 (120861416): electrogenic sodium bicarbonate cotransporter 1 isoform X1 [K13575]
* SLC38A3 (120868292): sodium-coupled neutral amino acid transporter 3 isoform X1 [K13576]
* SLC25A10 (120866878): mitochondrial dicarboxylate carrier [K13577]
* CA2 (120878526): carbonic anhydrase 2 [K18245; EC 4.2.1.1]
* CA4 (120866417): carbonic anhydrase 4 isoform X1 [K18246; EC 4.2.1.1]
